CTP biosynthesis via de novo pathway in Paludibacter jiangxiensis

Class: Pyrimidine metabolism. Proteins placed by automatic annotation (unreviewed entries).

Sub-pathway: UDP from UMP (UMPK route)
Step 1 of 1: UMP kinase (EC 2.7.4.22). Genes: pyrH (PJIAN_1668, A0A170YUK9)
  UMP + ATP = UDP + ADP [RHEA:24400]

Sub-pathway: CTP from UDP
Step 2 of 2: CTP synthase (glutamine hydrolyzing) (EC 6.3.4.2). Genes: pyrG (PJIAN_1280, A0A161LD20)
  UTP + L-glutamine + ATP + H2O = CTP + L-glutamate + ADP + phosphate + 2 H(+) [RHEA:26426]
  L-glutamine + H2O = L-glutamate + NH4(+) [RHEA:15889]
  UTP + NH4(+) + ATP = CTP + ADP + phosphate + 2 H(+) [RHEA:16597]
